Pathway: Pinene, camphor and geraniol degradation - Mycobacterium gallinarum
KEGG pathway mgau00907
Organism: Mycobacterium gallinarum (Prokaryotes > Bacteria > Actinomycetota > Mycobacterium)
Projected from a reference pathway through KEGG orthologs, so not all of it need apply to this organism.
Class: Metabolism > Metabolism of terpenoids and polyketides

Reactions:
* 3-Hydroxy-3-(4-methylpent-3-en-1-yl)glutaryl-CoA => 7-Methyl-3-oxo-6-octenoyl-CoA. 3-Hydroxy-3-(4-methylpent-3-en-1-yl)glutaryl-CoA <=> 7-Methyl-3-oxo-6-octenoyl-CoA + Acetate (R08090, EC 4.1.3.4). Catalysed by hydroxymethylglutaryl-CoA lyase: MGALJ_59410.
* 7-Methyl-3-oxo-6-octenoyl-CoA => 5-Methylhex-4-enoyl-CoA. 7-Methyl-3-oxo-6-octenoyl-CoA + CoA <=> 5-Methylhex-4-enoyl-CoA + Acetyl-CoA (R08091, EC 2.3.1.16). Catalysed by acetyl-CoA acyltransferase: MGALJ_11020, MGALJ_25880, MGALJ_29580, ltp1_1 (MGALJ_31800), ltp1_2 (MGALJ_33690), fadA5 (MGALJ_38190), fadA6 (MGALJ_38330).
* (2E)-5-Methylhexa-2,4-dienoyl-CoA => 3-Hydroxy-5-methylhex-4-enoyl-CoA. (2E)-5-Methylhexa-2,4-dienoyl-CoA + H2O <=> 3-Hydroxy-5-methylhex-4-enoyl-CoA (R08093, EC 4.2.1.17). Catalysed by enoyl-CoA hydratase: echA17 (MGALJ_05250), MGALJ_12440, MGALJ_24610, echA8 (MGALJ_31660); 3-hydroxyacyl-CoA dehydrogenase / enoyl-CoA hydratase / 3-hydroxybutyryl-CoA epimerase: fadB (MGALJ_35890).
* 3-Hydroxy-5-methylhex-4-enoyl-CoA => 5-Methyl-3-oxo-4-hexenoyl-CoA. 3-Hydroxy-5-methylhex-4-enoyl-CoA + NAD+ <=> 5-Methyl-3-oxo-4-hexenoyl-CoA + NADH + H+ (R08094, EC 1.1.1.35). Catalysed by 3-hydroxyacyl-CoA dehydrogenase / enoyl-CoA hydratase / 3-hydroxybutyryl-CoA epimerase: fadB.
* 5-Methyl-3-oxo-4-hexenoyl-CoA => 3-Methylcrotonyl-CoA. 5-Methyl-3-oxo-4-hexenoyl-CoA + CoA <=> 3-Methylcrotonyl-CoA + Acetyl-CoA (R08095, EC 2.3.1.16). Catalysed by acetyl-CoA acyltransferase: MGALJ_11020, MGALJ_25880, MGALJ_29580, ltp1_1, ltp1_2, fadA5, fadA6.
* cis-2-Methyl-5-isopropylhexa-2,5-dienoyl-CoA => 3-Hydroxy-2,6-dimethyl-5-methylene-heptanoyl-CoA. cis-2-Methyl-5-isopropylhexa-2,5-dienoyl-CoA + H2O <=> 3-Hydroxy-2,6-dimethyl-5-methylene-heptanoyl-CoA (R06411, EC 4.2.1.17). Catalysed by enoyl-CoA hydratase: echA17, MGALJ_12440, MGALJ_24610, echA8; 3-hydroxyacyl-CoA dehydrogenase / enoyl-CoA hydratase / 3-hydroxybutyryl-CoA epimerase: fadB.
* trans-2-Methyl-5-isopropylhexa-2,5-dienoyl-CoA => 3-Hydroxy-2,6-dimethyl-5-methylene-heptanoyl-CoA. trans-2-Methyl-5-isopropylhexa-2,5-dienoyl-CoA + H2O <=> 3-Hydroxy-2,6-dimethyl-5-methylene-heptanoyl-CoA (R06412, EC 4.2.1.17). Catalysed by enoyl-CoA hydratase: echA17, MGALJ_12440, MGALJ_24610, echA8; 3-hydroxyacyl-CoA dehydrogenase / enoyl-CoA hydratase / 3-hydroxybutyryl-CoA epimerase: fadB.
* Links (R)-(+)-Citronellal and Citronellate. (R)-(+)-Citronellal + NAD+ + H2O <=> Citronellate + NADH + H+ (R08087, EC 1.2.1.-). Catalysed by citronellol/citronellal dehydrogenase: MGALJ_25360, MGALJ_26570, MGALJ_30230, MGALJ_58220.
* Links (S)-(-)-Citronellal and Citronellate. (S)-(-)-Citronellal + NAD+ + H2O <=> Citronellate + NADH + H+ (R08096, EC 1.2.1.-). Catalysed by citronellol/citronellal dehydrogenase: MGALJ_25360, MGALJ_26570, MGALJ_30230, MGALJ_58220.
* Links beta-Citronellol and (R)-(+)-Citronellal. beta-Citronellol + NAD+ <=> (R)-(+)-Citronellal + NADH + H+ (R10125, EC 1.1.1.-). Catalysed by citronellol/citronellal dehydrogenase: MGALJ_25360, MGALJ_26570, MGALJ_30230, MGALJ_58220.
* Links (-)-Citronellol and (S)-(-)-Citronellal. (-)-Citronellol + NAD+ <=> (S)-(-)-Citronellal + NADH + H+ (R10126, EC 1.1.1.-). Catalysed by citronellol/citronellal dehydrogenase: MGALJ_25360, MGALJ_26570, MGALJ_30230, MGALJ_58220.
